AGORA2 Enterococcus gallinarum ERR2221362: Purine catabolism
Organism: Enterococcus gallinarum ERR2221362
12 reactions and 11 genes.

- 5-amino-1-(5-phospho-D-ribosyl)imidazole-4-carboxylate + H+ → 5-amino-1-(5-phospho-D-ribosyl)imidazole + CO2 in the cytosol. 5aizc decarboxylase (EC 4.1.1.21), encoded by (ERR2221362.contigs.RAST.CDS.1983 and ERR2221362.contigs.RAST.CDS.1984) or ERR2221362.contigs.RAST.CDS.1983 or ERR2221362.contigs.RAST.CDS.1984. MetaNetX MNXR81638.
- Adenosine + H2O + H+ → Inosine + Ammonium in the cytosol. Adenosine Deaminase (EC 3.5.4.4), encoded by ERR2221362.contigs.RAST.CDS.1288 or ERR2221362.contigs.RAST.CDS.580. Rhea 24411; KEGG R01560; MetaNetX MNXR95432.
- Inosine + phosphate ⇌ Hypoxanthine + alpha-D-Ribose 1-phosphate in the cytosol. Purine-Nucleoside Phosphorylase (Inosine) (EC 2.4.2.1, 2.4.2.15), encoded by ERR2221362.contigs.RAST.CDS.1702 or ERR2221362.contigs.RAST.CDS.1703. Rhea 27649; KEGG R01863; MetaNetX MNXR103347.
- Deoxyinosine + phosphate ⇌ 2-Deoxy-D-ribose 1-phosphate + Hypoxanthine in the cytosol. Purine-Nucleoside Phosphorylase (Deoxyinosine) (EC 2.4.2.1, 2.4.2.4), encoded by ERR2221362.contigs.RAST.CDS.1703 or ERR2221362.contigs.RAST.CDS.1702. Rhea 27753; KEGG R02748; MetaNetX MNXR103348.
- 2-deoxyadenosine + phosphate ⇌ 2-Deoxy-D-ribose 1-phosphate + Adenine in the cytosol. Purine-Nucleoside Phosphorylase (Deoxyadenosine) (EC 2.4.2.1), encoded by ERR2221362.contigs.RAST.CDS.1703 or ERR2221362.contigs.RAST.CDS.1702. Rhea 27745; KEGG R02557; MetaNetX MNXR103344.
- Deoxyguanosine + phosphate ⇌ 2-Deoxy-D-ribose 1-phosphate + Guanine in the cytosol. Purine-Nucleoside Phosphorylase (Deoxyguanosine) (EC 2.4.2.1, 2.4.2.4), encoded by ERR2221362.contigs.RAST.CDS.1703 or ERR2221362.contigs.RAST.CDS.1702. Rhea 27741; KEGG R01969; MetaNetX MNXR103346.
- Guanine + H2O + H+ → Ammonium + Xanthine in the cytosol. Guanine Deaminase (EC 3.5.4.3), encoded by ERR2221362.contigs.RAST.CDS.2991. Rhea 14668; KEGG R01676; MetaNetX MNXR100464.
- 5-Phospho-alpha-D-ribose 1-diphosphate + Xanthine → Diphosphate + Xanthosine 5-phosphate in the cytosol. xanthine phosphoribosyltransferase (EC 2.4.2.22, 2.4.2.8), encoded by ERR2221362.contigs.RAST.CDS.112 or ERR2221362.contigs.RAST.CDS.1986. KEGG R02142; MetaNetX MNXR105243.
- Guanosine + phosphate ⇌ Guanine + alpha-D-Ribose 1-phosphate in the cytosol. Purine-Nucleoside Phosphorylase (Guanosine) (EC 2.4.2.1, 2.4.2.15), encoded by ERR2221362.contigs.RAST.CDS.1702 or ERR2221362.contigs.RAST.CDS.1703. Rhea 13236; KEGG R02147; MetaNetX MNXR103345.
- Adenosine + H2O → Adenine + D-ribose in the cytosol. adenosine hydrolase (EC 3.2.2.8), encoded by ERR2221362.contigs.RAST.CDS.3021. MetaNetX MNXR68287.
- NAD+ + (-)-Ureidoglycolate → H+ + NADH + Oxalureate in the cytosol. ureidoglycolate dehydrogenase (EC 1.1.1.154), encoded by ERR2221362.contigs.RAST.CDS.2919. MetaNetX MNXR5296.
- NADP+ + (-)-Ureidoglycolate ⇌ H+ + NADPH + Oxalureate in the cytosol. (S)-urdglyc[c]:nad[c]P+ oxidoreductase (EC 1.1.1.154), encoded by ERR2221362.contigs.RAST.CDS.2919. MetaNetX MNXR6856.